Pathway: Taurine and hypotaurine metabolism - Endozoicomonas montiporae
KEGG pathway emp00430
Organism: Endozoicomonas montiporae (Prokaryotes > Bacteria > other Gammaproteobacteria > Endozoicomonas)
Derived from the reference map by orthology, which does not show that the pathway is active here.
Class: Metabolism > Metabolism of other amino acids

[Phosphate acetyltransferase-acetate kinase pathway, acetyl-CoA => acetate (module M00579, complete in this genome)]
1. Acetyl-CoA <=> Acetyl phosphate. Acetyl-CoA + Orthophosphate <=> CoA + Acetyl phosphate (R00230, EC 2.3.1.8). Catalysed by phosphate acetyltransferase: pta (EZMO1_1054).
2. Acetyl phosphate <=> Acetate. ATP + Acetate <=> ADP + Acetyl phosphate (R00315, EC 2.7.2.1). Catalysed by acetate kinase: ackA (EZMO1_1055).

[Further reactions]
  L-Glutamate => 2-Oxoglutarate. L-Glutamate + NAD+ + H2O <=> 2-Oxoglutarate + Ammonia + NADH + H+ (R00243, EC 1.4.1.2). Catalysed by glutamate dehydrogenase: gdh (EZMO1_3012).
  Taurine => 5-L-Glutamyl-taurine. (5-L-Glutamyl)-peptide + Taurine <=> Peptide + 5-L-Glutamyl-taurine (R01687, EC 2.3.2.2). Catalysed by gamma-glutamyltranspeptidase / glutathione hydrolase: ggt (EZMO1_3735).
  L-Alanine <=> Pyruvate. L-Alanine + NAD+ + H2O <=> Pyruvate + Ammonia + NADH + H+ (R00396, EC 1.4.1.1). Catalysed by alanine dehydrogenase: dadA (EZMO1_1266).

[Modules complete in this genome]
  Phosphate acetyltransferase-acetate kinase pathway, acetyl-CoA => acetate (M00579)
